Thymidylate biosynthesis in Roseateles depolymerans KCTC 42856

Genome GCF_001483865.1 (Betaproteobacteria); 3 of 7 orthologous groups present.

- Dut, dUTP pyrophosphatase (dUTPase) (COG0756; EC 3.6.1.23): RD2015_RS09540 (WP_058934676.1, 149 aa)
- ThyA, Thymidylate synthase (COG0207; EC 2.1.1.45): RD2015_RS12005 (WP_083525567.1, 269 aa)
- Tmk, Thymidylate kinase (COG0125; EC 2.7.4.9): RD2015_RS15695 (WP_058935698.1, 203 aa)
Not found in this genome: NrdD (COG1328), Dcd (COG0717), Dut2 (COG4508), ThyX (COG1351)
